Morganella morganii 2022CK-00284

Carbohydrate-active enzymes of this genome, by CAZy family (locus or protein name [GenBank protein]).
Taxonomy ID: 582
Lineage: cellular organisms; Bacteria; Pseudomonadati; Pseudomonadota; Gammaproteobacteria; Enterobacterales; Morganellaceae; Morganella
Glycoside Hydrolases (GH) in 20 proteins; GlycosylTransferases (GT) in 31 proteins; Carbohydrate Esterases (CE) in 3 proteins; Auxiliary Activitys (AA) in 1 proteins; Carbohydrate-Binding Modules (CBM) in 3 proteins

GH2
  M2O45_17015 (EbgA) [WLV38738.1]
GH3
  M2O45_05275 [WLV40061.1]
  M2O45_15735 (NagZ) [WLV38502.1]
GH23
  M2O45_14415 [WLV38250.1]
  M2O45_09880 (MltF) [WLV40909.1]
  M2O45_05525 (SltY) [WLV40108.1]
  M2O45_07555 (MltC) [WLV40486.1]
GH23+CBM50+CBM50
  M2O45_07245 (MltD) [WLV40429.1]
GH24
  M2O45_17625 [WLV38850.1]
  M2O45_15485 [WLV38455.1]
  M2O45_15210 [WLV38404.1]
  M2O45_11240 [WLV37662.1]
  M2O45_16315 [WLV38615.1]
GH73
  M2O45_10780 (FlgJ) [WLV37576.1]
GH102
  M2O45_05970 (MltA) [WLV40191.1]
GH103
  M2O45_12645 [WLV37923.1]
GHnc
  M2O45_12425 [WLV37881.1]
  M2O45_00680 [WLV37294.1]
  M2O45_01310 [WLV39348.1]
  M2O45_15770 (MltG) [WLV38509.1]
GT2
  M2O45_10965 [WLV37612.1]
  M2O45_14555 [WLV38278.1]
  M2O45_04120 [WLV39860.1]
  M2O45_14350 (ArnC) [WLV38238.1]
  M2O45_04020 [WLV39841.1]
  M2O45_04000 [WLV39837.1]
GT4
  M2O45_11525 [WLV37709.1]
  M2O45_11610 [WLV37725.1]
  M2O45_04040 [WLV39845.1]
  M2O45_04035 [WLV39844.1]
GT9
  M2O45_04055 (RfaF) [WLV39848.1]
  M2O45_04030 (RfaQ) [WLV39843.1]
  M2O45_04050 (RfaC) [WLV39847.1]
  M2O45_11650 [WLV37732.1]
GT19
  M2O45_06135 (LpxB) [WLV40222.1]
GT25
  M2O45_19050 (fragment) [WLV39118.1]
GT26
  M2O45_02505 (WecG) [WLV39569.1]
GT28
  M2O45_17460 (MurG) [WLV38819.1]
GT30
  M2O45_04025 (WaaA) [WLV39842.1]
GT51
  M2O45_03440 (MrcA) [WLV39734.1]
  M2O45_10385 (PbpC) [WLV37502.1]
  M2O45_18955 (PbpC) [WLV39099.1]
  M2O45_07090 (MrcB) [WLV40400.1]
  M2O45_19100 (MtgA) [WLV39126.1]
GT56
  M2O45_02515 [WLV39571.1]
GT83
  M2O45_14335 (ArnT) [WLV38235.1]
  M2O45_14320 (ArnT) [WLV38233.1]
GT101
  M2O45_03890 (fragment) [WLV39817.1]
GT119
  M2O45_08120 (MrdB) [WLV40583.1]
  M2O45_17465 (FtsW) [WLV38820.1]
GT120
  M2O45_02510 (WzyE) [WLV39570.1]
CE9
  M2O45_18160 (NagA) [WLV38953.1]
  M2O45_08285 (NagA) [WLV40609.1]
CE11
  M2O45_17430 (LpxC) [WLV38813.1]
AA10
  M2O45_03625 [WLV39765.1]
CBM50
  M2O45_12495 (MepM) [WLV41046.1]
  M2O45_06295 (NlpD) [WLV40246.1]